Organism: Picea abies

Inferred computationally, by protein orthology, from the curated rice pathway; names of forms and residue numbers follow that pathway's proteins.

Steps:

Reaction 1: syn-copalyl diphosphate->stemar-13-ene
Reaction: syn-copalyl diphosphate → stemar-13-ene
Compartment: plastid stroma
Enzyme or catalyst: MA_57103g0010
Where:
  syn-copalyl diphosphate = 5alpha,9beta,10alpha-labda-8(20),13-dien-15-yl diphosphate

Participating genes (1): MA_57103g0010

Name of the pathway: Oryzalexin S biosynthesis
Plant Reactome R-PAB-1119521; GO: diterpene phytoalexin biosynthetic process (GO:0051502)

Part of: Secondary metabolism